Organism: Pseudolysobacter antarcticus. Proteins placed by automatic annotation (unreviewed entries).

Sub-pathway: 7,8-dihydroneopterin triphosphate from GTP
Step 1 of 1: GTP cyclohydrolase I (EC 3.5.4.16). Genes: folE2 (ELE36_12430, A0A411HKS2)
  GTP + H2O = 7,8-dihydroneopterin 3'-triphosphate + formate + H(+) [RHEA:17473]

Pathway: 7,8-dihydroneopterin triphosphate biosynthesis (cofactor biosynthesis) in Pseudolysobacter antarcticus.
